Organism: Metarhizium hybridum. Proteins placed by automatic annotation (unreviewed entries).

Other members. Genes: MAN_10220 (A0A0B4ECS7), MAN_09983 (A0A0B4EE75), MAN_10193 (A0A0B4EPK7), MAN_05841 (A0A0B4ES68), MAN_04646 (A0A0B4EWP7), MAN_03988 (A0A0B4EZC4), MAN_08235 (A0A0B4F8T0), MAN_02794 (A0A0B4FBI8), MAN_07097 (A0A0B4FDG6), MAN_02392 (A0A0B4FHE7), MAN_03308 (A0A0B4FKQ1), MAN_03854 (A0A0B4FN14), MAN_03272 (A0A0B4FRR2), MAN_02350 (A0A0B4FVW6), MAN_01566 (A0A0B4FW62)

Pathway: protein ubiquitination (protein modification) in Metarhizium hybridum.
